Primary root development

Organism: Phoenix dactylifera
Source: Plant Reactome R-PDA-9030654; GO: primary root development (GO:0080022)

Inferred computationally, by protein orthology, from the curated rice pathway; names of forms and residue numbers follow that pathway's proteins.

Parent pathway: Root structure development

Steps (the source gives no order):

Reaction 1: Expression of CINV1
Outputs: Homologues of CINV1
Location: cytosol
Where:
  Homologues of CINV1 = any of PDK_30s671251g016, PDK_30s901491g002, PDK_30s676701g007

Reaction 2: Expression of DGL1
Outputs: PDK_30s787781g003
Location: nucleoplasm

Reaction 3: Expression of EL5
Outputs: PDK_30s861931g001
Location: plasma membrane

Reaction 4: Expression of GATB
Outputs: PDK_30s1105451g001
Location: mitochondrial matrix

Reaction 5: Expression of GLU3
Outputs: Homologues of GLU3
Location: plasma membrane
Where:
  Homologues of GLU3 = any of PDK_30s989601g005, PDK_30s945081g004, PDK_30s851611g003, PDK_30s1048131g002

Reaction 6: Expression of SHB
Outputs: Homologues of SHB
Location: nucleoplasm
Where:
  Homologues of SHB = any of PDK_30s65509691g003, PDK_30s1179991g003

Reaction 7: Expression of ORC3
Outputs: PDK_30s1206271g001
Location: nucleoplasm

Reaction 8: Proteosomal degradation of IAA13
Inputs: PDK_30s774701g001
Location: nucleoplasm

Reaction 9: Binding of IAA13 to ARF19
Reaction: Homologues of ARF (LOC_Os06g46410) + PDK_30s774701g001 → ARF19:IAA13
Location: nucleoplasm
Inhibited by: IAA
Where:
  Homologues of ARF (LOC_Os06g46410) = any of PDK_30s1070441g009, PDK_30s858871g002, PDK_30s863331g003, PDK_30s766981g001, PDK_30s841991g001, PDK_30s1185041g003
  ARF19:IAA13 = complex of Homologues of ARF (LOC_Os06g46410), PDK_30s774701g001
  IAA = indole-3-acetic acid

Members (20): PDK_30s1048131g002, PDK_30s1070441g009, PDK_30s1105451g001, PDK_30s1179991g003, PDK_30s1185041g003, PDK_30s1206271g001, PDK_30s65509691g003, PDK_30s671251g016, PDK_30s676701g007, PDK_30s766981g001, PDK_30s774701g001, PDK_30s787781g003, PDK_30s841991g001, PDK_30s851611g003, PDK_30s858871g002, PDK_30s861931g001, PDK_30s863331g003, PDK_30s901491g002, PDK_30s945081g004, PDK_30s989601g005